Organism: Malus domestica
Source: MdomesticaCyc enzyme list, placed on PMN pathways by enzyme name (computationally predicted pathway/genome database)

Reactions in order:
1. H+ + pyruvate + D-glyceraldehyde 3-phosphate => 1-deoxy-D-xylulose 5-phosphate + CO2 (EC 2.2.1.7)
   enzyme: 1-deoxy-D-xylulose-5-phosphate synthase, encoded by MD08G1142600, MD13G1175400, MD15G1119100, MD15G1309900, MD16G1177200, MD01G1041300
2. 1-deoxy-D-xylulose 5-phosphate + NADPH + H+ => 2-C-methyl-D-erythritol 4-phosphate + NADP+ (EC 1.1.1.267)
   enzyme: 1-deoxy-D-xylulose 5-phosphate reductoisomerase, encoded by MD06G1174000, MD14G1180500
3. H+ + 2-C-methyl-D-erythritol 4-phosphate + CTP => 4-(cytidine 5'-diphospho)-2-C-methyl-D-erythritol + diphosphate (EC 2.7.7.60)
   enzyme: 2-C-methyl-D-erythritol 4-phosphate cytidylyltransferase, encoded by MD08G1249400, MD15G1444200
4. 4-(cytidine 5'-diphospho)-2-C-methyl-D-erythritol + ATP => H+ + 2-phospho-4-(cytidine 5'-diphospho)-2-C-methyl-D-erythritol + ADP (EC 2.7.1.148)
   enzyme: 4-(cytidine 5'-diphospho)-2-C-methyl-D-erythritol kinase, encoded by MD03G1163100
5. 2-phospho-4-(cytidine 5'-diphospho)-2-C-methyl-D-erythritol => 2-C-methyl-D-erythritol-2,4-cyclodiphosphate + CMP (EC 4.6.1.12)
   enzyme: 2-C-methyl-D-erythritol 2,4-cyclodiphosphate synthase, encoded by MD06G1090700, MD06G1092700, MD13G1222800, MD14G1111600, MD14G1120300
6. 2-C-methyl-D-erythritol-2,4-cyclodiphosphate + a reduced flavodoxin => (E)-4-hydroxy-3-methylbut-2-en-1-yl diphosphate + an oxidized flavodoxin + H2O + H+ (EC 1.17.7.3)
   no enzyme is linked to this step in the database
7. (E)-4-hydroxy-3-methylbut-2-en-1-yl diphosphate + 2 reduced ferredoxin [iron-sulfur] cluster + 2 H+ => 3-methylbut-3-en-1-yl diphosphate + 2 oxidized ferredoxin [iron-sulfur] cluster + H2O (EC 1.17.7.4)
   enzyme: isopentenyl-diphosphate:NAD(P)+ oxidoreductase, encoded by MD05G1071900, MD10G1082800
8. 3-methylbut-3-en-1-yl diphosphate <=> prenyl diphosphate (EC 5.3.3.2)
   enzyme: isopentenyl-diphosphate Delta-isomerase, encoded by MD04G1245100, MD09G1229100, MD12G1086800, MD17G1227300
9. (E)-4-hydroxy-3-methylbut-2-en-1-yl diphosphate + 2 reduced ferredoxin [iron-sulfur] cluster + 2 H+ => prenyl diphosphate + 2 oxidized ferredoxin [iron-sulfur] cluster + H2O (EC 1.17.7.4)
   enzyme: dimethylallyl-diphosphate:NAD(P)+ oxidoreductase, encoded by MD05G1071900, MD10G1082800
   follows step 6

Genes (22): MD08G1142600, MD13G1175400, MD15G1119100, MD15G1309900, MD16G1177200, MD01G1041300, MD06G1174000, MD14G1180500, MD08G1249400, MD15G1444200, MD03G1163100, MD06G1090700, MD06G1092700, MD13G1222800, MD14G1111600, MD14G1120300, MD05G1071900, MD10G1082800, MD04G1245100, MD09G1229100, MD12G1086800, MD17G1227300

Pathway name: methylerythritol phosphate pathway I

Identifier: NONMEVIPP-PWY
Synonyms: nonmevalonate isopentenyl diphosphate biosynthesis; methylerythritol phosphate degradation; MEP degradation; deoxyxylulose phosphate pathway; DOXP pathway; Rohmer pathway; isopentenyl diphosphate biosynthesis -- mevalonate-independent; nonmevalonate isoprenoid pathway; MEP pathway
Pathway class: Methylerythritol Phosphate Pathways
Part of: superpathway of geranylgeranyl diphosphate biosynthesis II (via MEP)
Linked pathways: 3-methylbut-3-en-1-yl diphosphate -> geranyl diphosphate biosynthesis -> Polyprenyl Biosynthesis; prenyl diphosphate -> geranyl diphosphate biosynthesis; D-glyceraldehyde 3-phosphate -> Glycolysis; pyruvate -> Glycolysis
Evidence in the reference record: experimental

Summary (from the reference record of this pathway):
General Information: The biosynthesis of isopentenyl diphosphate (IPP) occurs via two distinct routes: the mevalonate pathway I (MVA pathway) and the methylerythritol phosphate pathway I (MEP pathway, this pathway). In the former, IPP is synthesized from the condensation of three acetyl-CoA molecules; in contrast, in the MEP pathway IPP is synthesized via the condensation of pyruvate and D-glyceraldehyde 3-phosphate. For many years, the MVA pathway was considered to be the sole source of IPP in all living organisms, however, several inconsistencies led to the discovery of the MEP pathway in bacteria and plants. In plants the MVA pathway is located in the cytosol whilst the MEP pathway is found in plastids. In addition to the plastids of plants, the MEP pathway is present in many bacteria. However, it is not present in mammals.
